Organism: Solanum lycopersicum
Source: MapMan bin assignment (PLAZA 5.0)

Genes assigned to this bin (1):
- LOC101259679 (putative DEAD-Box RNA helicase)

MapMan bin: Protein biosynthesis > ribosome biogenesis > small ribosomal subunit (SSU) > SSU processome > pre-40S ribosomal subunit nuclear assembly > assembly factor (SWA3/RH36)
Identifier: 17.1.3.2.1.14
Parent bin: Protein biosynthesis > ribosome biogenesis > small ribosomal subunit (SSU) > SSU processome > pre-40S ribosomal subunit nuclear assembly
